MapMan bin: RNA biosynthesis > RNA polymerase II-dependent transcription > transcription co-activation > MEDIATOR complex > other components > component MED34
Species: Secale cereale
Database: MapMan bin assignment (PLAZA 5.0)
Identifier: 15.3.4.4.5.3
Parent bin: RNA biosynthesis > RNA polymerase II-dependent transcription > transcription co-activation > MEDIATOR complex > other components

Genes assigned to this bin (1):
- GWHGASIY019497
